Organism: Anthoceros agrestis
Source: MapMan bin assignment (PLAZA 5.0)

Genes assigned to this bin (3):
- AagrBONN_evm.TU.Sc2ySwM_368.1114
- AagrBONN_evm.TU.Sc2ySwM_368.3206
- AagrBONN_evm.TU.Sc2ySwM_228.2938

MapMan bin: Enzyme classification > EC_6 ligases > EC_6.3 ligase forming carbon-nitrogen bond
Identifier: 50.6.3
Parent bin: Enzyme classification > EC_6 ligases
